Protein glycosylation in Aspergillus hiratsukae

Class: Protein modification. Proteins placed by automatic annotation (unreviewed entries).

Member: UDP-N-acetylglucosamine--dolichyl-phosphate N-acetylglucosaminephosphotransferase (EC 2.7.8.15). Genes: CNMCM5793_000547 (A0A8H6PA46)
  a di-trans,poly-cis-dolichyl phosphate + UDP-N-acetyl-alpha-D-glucosamine = an N-acetyl-alpha-D-glucosaminyl-diphospho-di-trans,poly-cis-dolichol + UMP [RHEA:13289]
Member: dolichyl-phosphate-mannose--protein mannosyltransferase (EC 2.4.1.109). Genes: CNMCM5793_001314 (A0A8H6PBM2), CNMCM5793_004346 (A0A8H6PWK9), CNMCM5793_008906 (A0A8H6PX89)
  a di-trans,poly-cis-dolichyl beta-D-mannosyl phosphate + L-seryl-[protein] = 3-O-(alpha-D-mannosyl)-L-seryl-[protein] + a di-trans,poly-cis-dolichyl phosphate + H(+) [RHEA:17377]
  a di-trans,poly-cis-dolichyl beta-D-mannosyl phosphate + L-threonyl-[protein] = 3-O-(alpha-D-mannosyl)-L-threonyl-[protein] + a di-trans,poly-cis-dolichyl phosphate + H(+) [RHEA:53396]
Member: dolichyl-phosphate beta-D-mannosyltransferase (EC 2.4.1.83). Genes: CNMCM5793_003809 (A0A8H6PS90)
  a di-trans,poly-cis-dolichyl phosphate + GDP-alpha-D-mannose = a di-trans,poly-cis-dolichyl beta-D-mannosyl phosphate + GDP [RHEA:21184]
Member: dolichyl-diphosphooligosaccharide--protein glycotransferase (EC 2.4.99.18). Genes: CNMCM5793_004352 (A0A8H6P3E3)
  a di-trans,poly-cis-dolichyl diphosphooligosaccharide + L-asparaginyl-[protein] = N(4)-(oligosaccharide-(1->4)-N-acetyl-beta-D-glucosaminyl-(1->4)-N-acetyl-beta-D-glucosaminyl)-L-asparaginyl-[protein] + a di-trans,poly-cis-dolichyl diphosphate + H(+) [RHEA:22980]
Member: GDP-Man:Man2GlcNAc2-PP-dolichol alpha-1,6-mannosyltransferase (EC 2.4.1.257); GDP-Man:Man1GlcNAc2-PP-dolichol alpha-1,3-mannosyltransferase (EC 2.4.1.132). Genes: CNMCM5793_008471 (A0A8H6QJK2)
  an alpha-D-Man-(1->3)-beta-D-Man-(1->4)-beta-D-GlcNAc-(1->4)-alpha-D-GlcNAc-diphospho-di-trans,poly-cis-dolichol + GDP-alpha-D-mannose = an alpha-D-Man-(1->3)-[alpha-D-Man-(1->6)]-beta-D-Man-(1->4)-beta-D-GlcNAc-(1->4)-alpha-D-GlcNAc-diphospho-di-trans,poly-cis-dolichol + GDP + H(+) [RHEA:29519]
  a beta-D-Man-(1->4)-beta-D-GlcNAc-(1->4)-alpha-D-GlcNAc-diphospho-di-trans,poly-cis-dolichol + GDP-alpha-D-mannose = an alpha-D-Man-(1->3)-beta-D-Man-(1->4)-beta-D-GlcNAc-(1->4)-alpha-D-GlcNAc-diphospho-di-trans,poly-cis-dolichol + GDP + H(+) [RHEA:29515]
Member: GDP-Man:Man3GlcNAc2-PP-dolichol alpha-1,2-mannosyltransferase (EC 2.4.1.131). Genes: CNMCM5793_002844 (A0A8H6PDI6)
  an alpha-D-Man-(1->3)-[alpha-D-Man-(1->6)]-beta-D-Man-(1->4)-beta-D-GlcNAc-(1->4)-alpha-D-GlcNAc-diphospho-di-trans,poly-cis-dolichol + 2 GDP-alpha-D-mannose = an alpha-D-Man-(1->2)-alpha-D-Man-(1->2)-alpha-D-Man-(1->3)-[alpha-D-Man-(1->6)]-beta-D-Man-(1->4)-beta-D-GlcNAc-(1->4)-alpha-D-GlcNAc-diphospho-di-trans,poly-cis-dolichol + 2 GDP + 2 H(+) [RHEA:29523]
Member: dolichyl-P-Man:Man5GlcNAc2-PP-dolichol alpha-1,3-mannosyltransferase (EC 2.4.1.258). Genes: CNMCM5793_003238 (A0A8H6P3I4)
  an alpha-D-Man-(1->2)-alpha-D-Man-(1->2)-alpha-D-Man-(1->3)-[alpha-D-Man-(1->6)]-beta-D-Man-(1->4)-beta-D-GlcNAc-(1->4)-alpha-D-GlcNAc-diphospho-di-trans,poly-cis-dolichol + a di-trans,poly-cis-dolichyl beta-D-mannosyl phosphate = an alpha-D-Man-(1->2)-alpha-D-Man-(1->2)-alpha-D-Man-(1->3)-[alpha-D-Man-(1->3)-alpha-D-Man-(1->6)]-beta-D-Man-(1->4)-beta-D-GlcNAc-(1->4)-alpha-D-GlcNAc-diphospho-di-trans,poly-cis-dolichol + a di-trans,poly-cis-dolichyl phosphate + H(+) [RHEA:29527]
Member: dolichyl-P-Man:Man7GlcNAc2-PP-dolichol alpha-1,6-mannosyltransferase (EC 2.4.1.260). Genes: CNMCM5793_005166 (A0A8H6UNJ9)
  an alpha-D-Man-(1->2)-alpha-D-Man-(1->2)-alpha-D-Man-(1->3)-[alpha-D-Man-(1->2)-alpha-D-Man-(1->3)-alpha-D-Man-(1->6)]-beta-D-Man-(1->4)-beta-D-GlcNAc-(1->4)-alpha-D-GlcNAc-diphospho-di-trans,poly-cis-dolichol + a di-trans,poly-cis-dolichyl beta-D-mannosyl phosphate = an alpha-D-Man-(1->2)-alpha-D-Man-(1->2)-alpha-D-Man-(1->3)-[alpha-D-Man-(1->2)-alpha-D-Man-(1->3)-[alpha-D-Man-(1->6)]-alpha-D-Man-(1->6)]-beta-D-Man-(1->4)-beta-D-GlcNAc-(1->4)-alpha-D-GlcNAc-diphospho-di-trans,poly-cis-dolichol + a di-trans,poly-cis-dolichyl phosphate + H(+) [RHEA:29535]
Member: dolichyl-P-Glc:Glc2Man9GlcNAc2-PP-dolichol alpha-1,2-glucosyltransferase (EC 2.4.1.256). Genes: CNMCM5793_000530 (A0A8H6PY29)
  an alpha-D-Glc-(1->3)-alpha-D-Glc-(1->3)-alpha-D-Man-(1->2)-alpha-D-Man-(1->2)-alpha-D-Man-(1->3)-[alpha-D-Man-(1->2)-alpha-D-Man-(1->3)-[alpha-D-Man-(1->2)-alpha-D-Man-(1->6)]-alpha-D-Man-(1->6)]-beta-D-Man-(1->4)-beta-D-GlcNAc-(1->4)-alpha-D-GlcNAc-diphospho-di-trans,poly-cis-dolichol + a di-trans,poly-cis-dolichyl beta-D-glucosyl phosphate = a alpha-D-Glc-(1->2)-alpha-D-Glc-(1->3)-alpha-D-Glc-(1->3)-alpha-D-Man-(1->2)-alpha-D-Man-(1->2)-alpha-D-Man-(1->3)-[alpha-D-Man-(1->2)-alpha-D-Man-(1->3)-[alpha-D-Man-(1->2)-alpha-D-Man-(1->6)]-alpha-D-Man-(1->6)]-beta-D-Man-(1->4)-beta-D-GlcNAc-(1->4)-alpha-D-GlcNAc-diphospho-di-trans,poly-cis-dolichol + a di-trans,poly-cis-dolichyl phosphate + H(+) [RHEA:29543]
Member: dolichyl-P-Glc:Glc1Man9GlcNAc2-PP-dolichol alpha-1,3-glucosyltransferase (EC 2.4.1.265). Genes: CNMCM5793_007543 (A0A8H6P5N5)
  an alpha-D-Glc-(1->3)-alpha-D-Man-(1->2)-alpha-D-Man-(1->2)-alpha-D-Man-(1->3)-[alpha-D-Man-(1->2)-alpha-D-Man-(1->3)-[alpha-D-Man-(1->2)-alpha-D-Man-(1->6)]-alpha-D-Man-(1->6)]-beta-D-Man-(1->4)-beta-D-GlcNAc-(1->4)-alpha-D-GlcNAc-diphospho-di-trans,poly-cis-dolichol + a di-trans,poly-cis-dolichyl beta-D-glucosyl phosphate = an alpha-D-Glc-(1->3)-alpha-D-Glc-(1->3)-alpha-D-Man-(1->2)-alpha-D-Man-(1->2)-alpha-D-Man-(1->3)-[alpha-D-Man-(1->2)-alpha-D-Man-(1->3)-[alpha-D-Man-(1->2)-alpha-D-Man-(1->6)]-alpha-D-Man-(1->6)]-beta-D-Man-(1->4)-beta-D-GlcNAc-(1->4)-alpha-D-GlcNAc-diphospho-di-trans,poly-cis-dolichol + a di-trans,poly-cis-dolichyl phosphate + H(+) [RHEA:31307]
Member: mannosyl-oligosaccharide 1,2-alpha-mannosidase (EC 3.2.1.113). Genes: CNMCM5793_005752 (A0A8H6P3V3), CNMCM5793_004628 (A0A8H6UAR4)
  N(4)-(alpha-D-Man-(1->2)-alpha-D-Man-(1->2)-alpha-D-Man-(1->3)-[alpha-D-Man-(1->3)-[alpha-D-Man-(1->2)-alpha-D-Man-(1->6)]-alpha-D-Man-(1->6)]-beta-D-Man-(1->4)-beta-D-GlcNAc-(1->4)-beta-D-GlcNAc)-L-asparaginyl-[protein] (N-glucan mannose isomer 8A1,2,3B1,3) + 3 H2O = N(4)-(alpha-D-Man-(1->3)-[alpha-D-Man-(1->3)-[alpha-D-Man-(1->6)]-alpha-D-Man-(1->6)]-beta-D-Man-(1->4)-beta-D-GlcNAc-(1->4)-beta-D-GlcNAc)-L-asparaginyl-[protein] (N-glucan mannose isomer 5A1,2) + 3 beta-D-mannose [RHEA:56028]
  N(4)-(alpha-D-Man-(1->2)-alpha-D-Man-(1->2)-alpha-D-Man-(1->3)-[alpha-D-Man-(1->2)-alpha-D-Man-(1->3)-[alpha-D-Man-(1->2)-alpha-D-Man-(1->6)]-alpha-D-Man-(1->6)]-beta-D-Man-(1->4)-beta-D-GlcNAc-(1->4)-beta-D-GlcNAc)-L-asparaginyl-[protein] (N-glucan mannose isomer 9A1,2,3B1,2,3) + 4 H2O = N(4)-(alpha-D-Man-(1->3)-[alpha-D-Man-(1->3)-[alpha-D-Man-(1->6)]-alpha-D-Man-(1->6)]-beta-D-Man-(1->4)-beta-D-GlcNAc-(1->4)-beta-D-GlcNAc)-L-asparaginyl-[protein] (N-glucan mannose isomer 5A1,2) + 4 beta-D-mannose [RHEA:56008]
Member: polyprenal reductase (EC 1.3.1.94). Genes: CNMCM5793_009560 (A0A8H6UET7)
  a di-trans,poly-cis-dolichal + NADP(+) = a di-trans,poly-cis-polyprenal + NADPH + H(+) [RHEA:80727]
Other members. Genes: CNMCM5793_009097 (A0A8H6P8N5), CNMCM5793_000904 (A0A8H6PBL2), CNMCM5793_001255 (A0A8H6PC53), CNMCM5793_002770 (A0A8H6PDM1), CNMCM5793_003975 (A0A8H6PM51), CNMCM5793_009491 (A0A8H6PT78), CNMCM5793_000842 (A0A8H6PZA4), CNMCM5793_005935 (A0A8H6QI37), CNMCM5793_007337 (A0A8H6QKL3), CNMCM5793_005293 (A0A8H6UCN5), CNMCM5793_005036 (A0A8H6UCX2), CNMCM5793_003549 (A0A8H6UFI4), CNMCM5793_008032 (A0A8H6UL87)
